Pathway: Glycolysis / Gluconeogenesis - Poecilia latipinna (sailfin molly)
KEGG pathway plai00010
Organism: Poecilia latipinna (sailfin molly) (Eukaryotes > Animals > Fishes > other Teleostei)
Genes are placed on KEGG's reference pathway by orthology. The organism may not use every step.
Class: Metabolism > Carbohydrate metabolism

Glycolysis is the process of converting glucose into pyruvate and generating small amounts of ATP (energy) and NADH (reducing power). It is a central pathway that produces important precursor metabolites: six-carbon compounds of glucose-6P and fructose-6P and three-carbon compounds of glycerone-P, glyceraldehyde-3P, glycerate-3P, phosphoenolpyruvate, and pyruvate. Acetyl-CoA, another important precursor metabolite, is produced by oxidative decarboxylation of pyruvate. When the enzyme genes of this pathway are examined in completely sequenced genomes, the reaction steps of three-carbon compounds from glycerone-P to pyruvate form a conserved core module, which is found in almost all organisms and which sometimes contains operon structures in bacterial genomes. Gluconeogenesis is a synthesis pathway of glucose from noncarbohydrate precursors. It is essentially a reversal of glycolysis with minor variations of alternative paths.

## Glycolysis (Embden-Meyerhof pathway), glucose => pyruvate (module M00001, complete in this genome)
1. alpha-D-Glucose => alpha-D-Glucose 6-phosphate. ATP + alpha-D-Glucose <=> ADP + alpha-D-Glucose 6-phosphate (R01786, EC 2.7.1.1, 2.7.1.2). Catalysed by hexokinase: 106934578, hk2 (106957698), 106964127, 106965155, 106965156; glucokinase: gck (106962841). Alternatively: alpha-D-Glucose + ADP <=> alpha-D-Glucose 6-phosphate + AMP (R09085, EC 2.7.1.147). Catalysed by ADP-dependent glucokinase: adpgk (106939116), adpgk2 (106941857).
2. alpha-D-Glucose 6-phosphate <=> D-Fructose 6-phosphate (R13199, EC 5.3.1.9). Catalysed by glucose-6-phosphate isomerase: gpia (106938894), gpib (106957723).
3. D-Fructose 6-phosphate => D-Fructose 1,6-bisphosphate. ATP + D-Fructose 6-phosphate <=> ADP + D-Fructose 1,6-bisphosphate (R00756, EC 2.7.1.11). Catalysed by 6-phosphofructokinase 1: pfkpa (106945829), pfkla (106948034), pfkmb (106954427), 106956212, 106960482.
4. D-Fructose 1,6-bisphosphate <=> Glycerone phosphate + D-Glyceraldehyde 3-phosphate (R01068, EC 4.1.2.13). Catalysed by fructose-bisphosphate aldolase, class I: 106934947, aldob (106946862), 106947526, 106947530, aldocb (106955031).
5. Glycerone phosphate <=> D-Glyceraldehyde 3-phosphate. D-Glyceraldehyde 3-phosphate <=> Glycerone phosphate (R01015, EC 5.3.1.1). Catalysed by triosephosphate isomerase (TIM): tpi1b (106951131), tpi1a (106952236).
6. D-Glyceraldehyde 3-phosphate <=> 3-Phospho-D-glyceroyl phosphate. D-Glyceraldehyde 3-phosphate + Orthophosphate + NAD+ <=> 3-Phospho-D-glyceroyl phosphate + NADH + H+ (R01061, EC 1.2.1.12). Catalysed by glyceraldehyde 3-phosphate dehydrogenase (phosphorylating): 106952227, gapdh (106955760); glyceraldehyde-3-phosphate dehydrogenase (phosphorylating), spermatogenic: gapdhs (106953061).
7. 3-Phospho-D-glyceroyl phosphate <=> 3-Phospho-D-glycerate. ATP + 3-Phospho-D-glycerate <=> ADP + 3-Phospho-D-glyceroyl phosphate (R01512, EC 2.7.2.3). Catalysed by phosphoglycerate kinase: 106937702, 106941925.
8. 3-Phospho-D-glycerate <=> 2-Phospho-D-glycerate. 2-Phospho-D-glycerate <=> 3-Phospho-D-glycerate (R01518, EC 5.4.2.11). Catalysed by 2,3-bisphosphoglycerate-dependent phosphoglycerate mutase: 106952557, 106955184, 106959457, pgam1b (106964645); bisphosphoglycerate/phosphoglycerate mutase: bpgm (106945301).
9. 2-Phospho-D-glycerate <=> Phosphoenolpyruvate. 2-Phospho-D-glycerate <=> Phosphoenolpyruvate + H2O (R00658, EC 4.2.1.11). Catalysed by enolase 1/2/3: eno1b (106940710), eno2 (106951126), 106952235, eno1a (106953236), eno3 (106958329); enolase 4: eno4 (106961146).
10. Phosphoenolpyruvate => Pyruvate. ATP + Pyruvate <=> ADP + Phosphoenolpyruvate (R00200, EC 2.7.1.40). Catalysed by pyruvate kinase: pkma (106939819), pkmb (106940649), pklr (106957060).

## Gluconeogenesis, oxaloacetate => fructose-6P (module M00003, complete in this genome)
1. Oxaloacetate => Phosphoenolpyruvate. GTP + Oxaloacetate <=> GDP + Phosphoenolpyruvate + CO2 (R00431, EC 4.1.1.32). Catalysed by phosphoenolpyruvate carboxykinase (GTP): pck1 (106957076), pck2 (106963429). Alternatively: ITP + Oxaloacetate <=> IDP + Phosphoenolpyruvate + CO2 (R00726, EC 4.1.1.32). Catalysed by phosphoenolpyruvate carboxykinase (GTP): pck1, pck2.
2. Phosphoenolpyruvate <=> 2-Phospho-D-glycerate. Reaction R00658 (eno1b, eno2, 106952235, eno1a, eno3, eno4), as in step 9 of module M00001.
3. 2-Phospho-D-glycerate <=> 3-Phospho-D-glycerate. Reaction R01518 (106952557, 106955184, 106959457, pgam1b, bpgm), as in step 8 of module M00001.
4. 3-Phospho-D-glycerate <=> 3-Phospho-D-glyceroyl phosphate. Reaction R01512 (106937702, 106941925), as in step 7 of module M00001.
5. 3-Phospho-D-glyceroyl phosphate <=> D-Glyceraldehyde 3-phosphate. Reaction R01061 (106952227, gapdh, gapdhs), as in step 6 of module M00001.
6. D-Glyceraldehyde 3-phosphate <=> Glycerone phosphate. Reaction R01015 (tpi1b, tpi1a), as in step 5 of module M00001.
7. Glycerone phosphate + D-Glyceraldehyde 3-phosphate <=> D-Fructose 1,6-bisphosphate. Reaction R01068 (106934947, aldob, 106947526, 106947530, aldocb), as in step 4 of module M00001.
8. D-Fructose 1,6-bisphosphate => D-Fructose 6-phosphate. D-Fructose 1,6-bisphosphate + H2O <=> D-Fructose 6-phosphate + Orthophosphate (R00762, EC 3.1.3.11). Catalysed by fructose-1,6-bisphosphatase I: 106962120, fbp2 (106962121), 106963671.

## Pyruvate oxidation, pyruvate => acetyl-CoA (module M00307, complete in this genome)
1. Pyruvate + Thiamin diphosphate => 2-(alpha-Hydroxyethyl)thiamine diphosphate. Pyruvate + Thiamin diphosphate <=> 2-(alpha-Hydroxyethyl)thiamine diphosphate + CO2 (R00014, EC 1.2.4.1). Catalysed by pyruvate dehydrogenase E1 component subunit alpha: 106934742, pdha1a (106952394); pyruvate dehydrogenase E1 component subunit beta: pdhb (106954480).
2. 2-(alpha-Hydroxyethyl)thiamine diphosphate + Enzyme N6-(lipoyl)lysine <=> [Dihydrolipoyllysine-residue acetyltransferase] S-acetyldihydrolipoyllysine + Thiamin diphosphate (R03270, EC 1.2.4.1). Catalysed by pyruvate dehydrogenase E1 component subunit alpha: 106934742, pdha1a; pyruvate dehydrogenase E1 component subunit beta: pdhb.
3. [Dihydrolipoyllysine-residue acetyltransferase] S-acetyldihydrolipoyllysine <=> Acetyl-CoA + Enzyme N6-(dihydrolipoyl)lysine. Acetyl-CoA + Enzyme N6-(dihydrolipoyl)lysine <=> CoA + [Dihydrolipoyllysine-residue acetyltransferase] S-acetyldihydrolipoyllysine (R02569, EC 2.3.1.12). Catalysed by pyruvate dehydrogenase E2 component (dihydrolipoyllysine-residue acetyltransferase): dlat (106956149).
- Alternative to steps 1-3: Pyruvate => Acetyl-CoA. Pyruvate + CoA + NAD+ <=> Acetyl-CoA + CO2 + NADH + H+ (R00209, EC 1.2.1.104). Catalysed by pyruvate dehydrogenase E1 component subunit alpha: 106934742, pdha1a; pyruvate dehydrogenase E1 component subunit beta: pdhb; dihydrolipoyl dehydrogenase: dld (106961302); pyruvate dehydrogenase E2 component (dihydrolipoyllysine-residue acetyltransferase): dlat.
4. Enzyme N6-(dihydrolipoyl)lysine <=> Enzyme N6-(lipoyl)lysine. Enzyme N6-(dihydrolipoyl)lysine + NAD+ <=> Enzyme N6-(lipoyl)lysine + NADH + H+ (R07618, EC 1.8.1.4). Catalysed by dihydrolipoyl dehydrogenase: dld.

## Further reactions
- alpha-D-Glucose <=> beta-D-Glucose (R01602, EC 5.1.3.3). Catalysed by aldose 1-epimerase: galm (106937572).
- beta-D-Glucose => beta-D-Glucose 6-phosphate. ATP + beta-D-Glucose <=> ADP + beta-D-Glucose 6-phosphate (R01600, EC 2.7.1.1, 2.7.1.2). Catalysed by hexokinase: 106934578, hk2, 106964127, 106965155, 106965156; glucokinase: gck.
- beta-D-Glucose <=> beta-D-Glucose 6-phosphate. beta-D-Glucose + ADP <=> beta-D-Glucose 6-phosphate + AMP (R09086, EC 2.7.1.147). Catalysed by ADP-dependent glucokinase: adpgk, adpgk2.
- alpha-D-Glucose 6-phosphate => alpha-D-Glucose. alpha-D-Glucose 6-phosphate + H2O <=> alpha-D-Glucose + Orthophosphate (R01788, EC 3.1.3.9). Catalysed by glucose-6-phosphatase: g6pc3 (106946749), g6pc1a.2 (106962213), 106962214, g6pc2 (106964520).
- alpha-D-Glucose 6-phosphate <=> beta-D-Glucose 6-phosphate (R02739, EC 5.3.1.9). Catalysed by glucose-6-phosphate isomerase: gpia, gpib.
- alpha-D-Glucose 6-phosphate <=> beta-D-Fructose 6-phosphate (R02740, EC 5.3.1.9). Catalysed by glucose-6-phosphate isomerase: gpia, gpib.
- 3-Phospho-D-glyceroyl phosphate <=> 2,3-Bisphospho-D-glycerate (R01662, EC 5.4.2.4). Catalysed by bisphosphoglycerate/phosphoglycerate mutase: bpgm.
- 2,3-Bisphospho-D-glycerate <=> 3-Phospho-D-glycerate. 2,3-Bisphospho-D-glycerate + Protein histidine <=> 3-Phospho-D-glycerate + Protein N(tau)-phospho-L-histidine (R01516, EC 5.4.2.11). Catalysed by bisphosphoglycerate/phosphoglycerate mutase: bpgm.
- 2,3-Bisphospho-D-glycerate => 2-Phospho-D-glycerate. 2,3-Bisphospho-D-glycerate + H2O <=> 2-Phospho-D-glycerate + Orthophosphate (R09532, EC 3.1.3.80). Catalysed by multiple inositol-polyphosphate phosphatase / 2,3-bisphosphoglycerate 3-phosphatase: 106943405, minpp1a (106947670), 106947671, minpp1 (106963906).
- Acetate => Acetyl-CoA. ATP + Acetate + CoA <=> AMP + Diphosphate + Acetyl-CoA (R00235, EC 6.2.1.1). Catalysed by acetyl-CoA synthetase: acss2 (106938756), acss1 (106949074), acss2l (106957668).
- Acetaldehyde <=> Acetate. Acetaldehyde + NAD+ + H2O <=> Acetate + NADH + H+ (R00710, EC 1.2.1.3). Catalysed by aldehyde dehydrogenase (NAD+): 106935123, 106936651, aldh16a1 (106952989); aldehyde dehydrogenase family 9 member A1: aldh9a1a.1 (106936229), aldh9a1b (106954306); aldehyde dehydrogenase family 7 member A1: aldh7a1 (106961790).
- Acetaldehyde <=> Acetate. Acetaldehyde + NADP+ + H2O <=> Acetate + NADPH + H+ (R00711, EC 1.2.1.5). Catalysed by aldehyde dehydrogenase (NAD(P)+): aldh3b1 (106935374), aldh3b4 (106944551).
- (S)-Lactate <=> Pyruvate. (S)-Lactate + NAD+ <=> Pyruvate + NADH + H+ (R00703, EC 1.1.1.27). Catalysed by L-lactate dehydrogenase: 106940840, 106942754, ldhbb (106946097), 106953705.
- Ethanol <=> Acetaldehyde. Ethanol + NADP+ <=> Acetaldehyde + NADPH + H+ (R00746, EC 1.1.1.2). Catalysed by alcohol dehydrogenase (NADP+): akr1a1b (106937012), akr1a1a (106944590).
- Ethanol <=> Acetaldehyde. Ethanol + NAD+ <=> Acetaldehyde + NADH + H+ (R00754, EC 1.1.1.1). Catalysed by S-(hydroxymethyl)glutathione dehydrogenase / alcohol dehydrogenase: 106937588, 106937589, 106937590, 106961687, adh5 (106961688).
- D-Glucose 1-phosphate <=> alpha-D-Glucose 6-phosphate (R00959, EC 5.4.2.2). Catalysed by phosphoglucomutase: 106941839, pgm1 (106949730); phosphoglucomutase / phosphopentomutase: pgm2 (106947398).

## Modules complete in this genome
- Glycolysis, core module involving three-carbon compounds (M00002)
- Gluconeogenesis, oxaloacetate => fructose-6P (M00003)
- Glycolysis (Embden-Meyerhof pathway), glucose => pyruvate (M00001)
- Pyruvate oxidation, pyruvate => acetyl-CoA (M00307)
